One subsystem of EMBL GEMs Ketogulonicigenium robustum SPU B003, a genome-scale metabolic model of Ketogulonicigenium robustum SPU B003: 3 reactions and 3 genes.
The model file names no subsystems; reactions are grouped by the subsystem or pathway that their identifiers have in BiGG, VMH, KEGG or MetaCyc, so a group may be only a fragment of its pathway.

reaction | equation | compartment | EC | gene rule | PMID
Adenylate kinase (Inorganic triphosphate) | AMP + Inorganic triphosphate <=> ADP + Diphosphate | cytosol | 2.7.4.3 | WP_085786915.1 | -
CTP synthase  NH3 | ATP + Ammonium + UTP => ADP + CTP + 2 H+ + Phosphate | cytosol | 6.3.4.2 | WP_085785540.1 | -
5-Methylcytosine aminohydrolase | H+ + H2O + 5-Methylcytosine <=> Ammonium + Thymine | cytosol | 3.5.4.1 | WP_085786520.1 | -

Genes: WP_085786915.1, WP_085785540.1, WP_085786520.1

Subsystem: Nucleotide Metabolism